One subsystem of AGORA2 Bacteroides fragilis str 3986 T B 9, a genome-scale metabolic model of Bacteroides fragilis str 3986 T B 9, version 2.01: 9 reactions and 9 genes.

1. DCMP Deaminase, EC 3.5.4.12
   dCMP + Water + proton ⇌ dUMP + Ammonium  (cytosol)
   Genes: M083_RS16940

2. 5-Nucleotidase (dUMP), EC 3.1.3.5, 3.1.3.89
   dUMP + Water → Deoxyuridine + hydrogenphosphate  (cytosol)
   Genes: (M083_RS18830 or M083_RS18835 or M083_RS09490 or M083_RS13065) or M083_RS17810

3. DUTP Diphosphatase, EC 3.6.1.-, 3.6.1.23, 3.6.1.9
   dUTP + Water → dUMP + proton + Diphosphate  (cytosol)
   Genes: M083_RS19775

4. 5-Nucleotidase (UMP), EC 3.1.3.5
   Water + UMP → hydrogenphosphate + Uridine  (cytosol)
   Genes: M083_RS18835 or M083_RS18830 or M083_RS09490 or M083_RS13065

5. 5-Nucleotidase (dCMP), EC 3.1.3.5, 3.1.3.89
   dCMP + Water → Deoxycytidine + hydrogenphosphate  (cytosol)
   Genes: M083_RS18835 or M083_RS18830 or M083_RS09490 or M083_RS13065

6. Deoxycytidine Deaminase, EC 3.5.4.5
   Deoxycytidine + Water + proton → Deoxyuridine + Ammonium  (cytosol)
   Genes: M083_RS09365 or M083_RS14825

7. 5-Nucleotidase (CMP), EC 3.1.3.5, 3.1.3.91
   CMP + Water → Cytidine + hydrogenphosphate  (cytosol)
   Genes: M083_RS18835 or M083_RS18830 or M083_RS13065 or M083_RS09490

8. Cytidine Deaminase, EC 3.5.4.5
   Cytidine + Water + proton → Ammonium + Uridine  (cytosol)
   Genes: M083_RS09365 or M083_RS14825

9. 5-Nucleotidase (dTMP), EC 3.1.3.35, 3.1.3.5, 3.1.3.89
   dTMP + Water → hydrogenphosphate + Thymidine  (cytosol)
   Genes: M083_RS18830 or M083_RS18835 or M083_RS13065 or M083_RS09490

Subsystem: Pyrimidine catabolism